Chromatin organisation > post-translational histone modification > histone deacetylation > HD1 histone deacetylase family > class-I histone deacetylase activities > SNL-HDA19 histone deacetylase complex > associated component HDC1/Rxt3
Eragrostis curvula, MapMan bin assignment (PLAZA 5.0)

Identifier: 12.3.2.1.1.2.5
Parent bin: Chromatin organisation > post-translational histone modification > histone deacetylation > HD1 histone deacetylase family > class-I histone deacetylase activities > SNL-HDA19 histone deacetylase complex

Genes assigned to this bin (1):
- EJB05_43013
